Isoprenoid biosynthesis in Allomeiothermus silvanus DSM 9946

Genome GCF_000092125.1 (Deinococcota); 9 of 18 orthologous groups present.

- GlpA, Glycerol-3-phosphate dehydrogenase (COG0578; EC 1.1.5.3): MESIL_RS14180 (WP_013159197.1, 531 aa)
- LldD, Isopentenyl-diphosphate delta-isomerase (COG1304; EC 5.3.3.2): MESIL_RS07515 (WP_041653245.1, 336 aa), MESIL_RS08570 (WP_041653328.1, 1505 aa)
- Dxr, 1-deoxy-D-xylulose 5-phosphate reductoisomerase (COG0743; EC 1.1.1.267): MESIL_RS09855 (WP_013158389.1, 374 aa)
- IspA, Geranylgeranyl pyrophosphate synthase (COG0142; EC 2.5.1.10): MESIL_RS00085 (WP_049777853.1, 319 aa), MESIL_RS07555 (WP_013157959.1, 319 aa)
- IspD, 2-C-methyl-D-erythritol 4-phosphate cytidylyltransferase (COG1211; EC 2.7.7.60): MESIL_RS04485 (WP_041652323.1, 213 aa)
- IspE, 4-diphosphocytidyl-2-C-methyl-D-erythritol 2-phosphate synthase (COG1947; EC 2.7.1.148): MESIL_RS04490 (WP_041653042.1, 274 aa)
- IspF, 2-C-methyl-D-erythritol 2,4-cyclodiphosphate synthase (COG0245; EC 4.6.1.12): MESIL_RS05460 (WP_013157564.1, 167 aa)
- IspG, 4-hydroxy-3-methylbut-2-enyl diphosphate synthase IspG/GcpE (COG0821; EC 1.17.7.1;EC 1.17.7.3): MESIL_RS03000 (WP_013157112.1, 407 aa)
- IspH, 4-Hydroxy-3-methylbut-2-enyl diphosphate reductase IspH (COG0761; EC 1.17.7.4): MESIL_RS05265 (WP_013157526.1, 343 aa)
Not found in this genome: GpsA (COG0240), DAK1 (COG2376), GldA (COG0371), PksG (COG3425), HMG1 (COG1257), ERG12 (COG1577), ERG8 (COG3890), MVD1 (COG3407), Idi (COG1443)
